Organism: Oropetium thomaeum
Source: MapMan bin assignment (PLAZA 5.0)

Component (1):
Ot_Chr1_g11451

Component (1):
Ot_Chr7_g10526

MapMan bin: RNA processing > RNA modification > tRNA methylation > TRM11-TRM112 tRNA guanosine-methyltransferase complex
Identifier: 16.5.7.5
Parent bin: RNA processing > RNA modification > tRNA methylation
Child terms with annotated genes: RNA processing > RNA modification > tRNA methylation > TRM11-TRM112 tRNA guanosine-methyltransferase complex > component TRM11 (1); RNA processing > RNA modification > tRNA methylation > TRM11-TRM112 tRNA guanosine-methyltransferase complex > component TRM112 (1)
